Organism: Kosakonia oryzendophytica. Proteins placed by automatic annotation (unreviewed entries).

Sub-pathway: 1,4-dihydroxy-2-naphthoate from chorismate
Step 1 of 7: isochorismate synthase (EC 5.4.4.2). Genes: menF (GA0061071_101344, A0A1C3Z495)
  chorismate = isochorismate [RHEA:18985]
Step 2 of 7: 2-succinyl-5-enolpyruvyl-6-hydroxy-3-cyclohexene-1-carboxylic-acid synthase (EC 2.2.1.9). Genes: menD (GA0061071_101343, A0A1C3Z3X5)
  isochorismate + 2-oxoglutarate + H(+) = 5-enolpyruvoyl-6-hydroxy-2-succinyl-cyclohex-3-ene-1-carboxylate + CO2 [RHEA:25593]
Step 3 of 7: 2-succinyl-6-hydroxy-2,4-cyclohexadiene-1-carboxylate synthase (EC 4.2.99.20). Genes: menH (GA0061071_101342, A0A1C3Z3R8)
  5-enolpyruvoyl-6-hydroxy-2-succinyl-cyclohex-3-ene-1-carboxylate = (1R,6R)-6-hydroxy-2-succinyl-cyclohexa-2,4-diene-1-carboxylate + pyruvate [RHEA:25597]
Step 4 of 7: o-succinylbenzoate synthase (EC 4.2.1.113). Genes: menC (GA0061071_101340, A0A1C3Z428)
  (1R,6R)-6-hydroxy-2-succinyl-cyclohexa-2,4-diene-1-carboxylate = 2-succinylbenzoate + H2O [RHEA:10196]
Step 6 of 7: 1,4-dihydroxy-2-naphthoyl-CoA synthase (EC 4.1.3.36). Genes: menB (GA0061071_101341, A0A1C3Z425)
  2-succinylbenzoyl-CoA + H(+) = 1,4-dihydroxy-2-naphthoyl-CoA + H2O [RHEA:26562]
Step 7 of 7: 1,4-dihydroxy-2-naphthoyl-CoA hydrolase (EC 3.1.2.28). Genes: menI (GA0061071_11142, A0A1C4DAI6)
  1,4-dihydroxy-2-naphthoyl-CoA + H2O = 1,4-dihydroxy-2-naphthoate + CoA + H(+) [RHEA:26309]

Pathway: 1,4-dihydroxy-2-naphthoate biosynthesis (quinol/quinone metabolism) in Kosakonia oryzendophytica.
